Gluconeogenesis in Micromonospora violae

Class: Carbohydrate biosynthesis. Proteins placed by automatic annotation (unreviewed entries).

Member: phosphoenolpyruvate carboxykinase (GTP) (EC 4.1.1.32). Genes: pckG (EV382_5965, A0A4Q7UMB6)
  oxaloacetate + GTP = phosphoenolpyruvate + GDP + CO2 [RHEA:10388]
Member: fructose-bisphosphatase (EC 3.1.3.11). Genes: EV382_5980 (A0A4V2FPX1)
  beta-D-fructose 1,6-bisphosphate + H2O = beta-D-fructose 6-phosphate + phosphate [RHEA:11064]
Member: pyruvate, water dikinase (EC 2.7.9.2). Genes: EV382_1255 (A0A4Q7UBR6)
  pyruvate + ATP + H2O = phosphoenolpyruvate + AMP + phosphate + 2 H(+) [RHEA:11364]
Member: triose-phosphate isomerase (EC 5.3.1.1). Genes: tpiA (EV382_3184, A0A4Q7UK43)
  D-glyceraldehyde 3-phosphate = dihydroxyacetone phosphate [RHEA:18585]
